Entner-Doudoroff pathway in Nonomuraea longispora

Class: Carbohydrate metabolism. Proteins placed by automatic annotation (unreviewed entries).

Member: phosphogluconate dehydratase (EC 4.2.1.12). Genes: edd (E1267_12995, A0A4R4NEB8)
  6-phospho-D-gluconate = 2-dehydro-3-deoxy-6-phospho-D-gluconate + H2O [RHEA:17277]
